Organism: Tautonia sociabilis. Proteins placed by automatic annotation (unreviewed entries).

Member: lipid IVA 3-deoxy-D-manno-octulosonic acid transferase (EC 2.4.99.12). Genes: TsocGM_12695 (A0A432MJ34)
  lipid IVA (E. coli) + CMP-3-deoxy-beta-D-manno-octulosonate = alpha-Kdo-(2->6)-lipid IVA (E. coli) + CMP + H(+) [RHEA:28066]

Pathway: LPS core biosynthesis (bacterial outer membrane biogenesis) in Tautonia sociabilis.
